Biosynthesis of various plant secondary metabolites - Ponticoccus alexandrii
KEGG pathway palx00999
Organism: Ponticoccus alexandrii (Prokaryotes > Bacteria > Alphaproteobacteria > Ponticoccus)
Genes are placed on KEGG's reference pathway by orthology. The organism may not use every step.
Class: Metabolism > Biosynthesis of other secondary metabolites

## Reactions
- L-Methionine => S-Adenosyl-L-methionine. Orthophosphate + Diphosphate + S-Adenosyl-L-methionine <=> ATP + L-Methionine + H2O (R00177, EC 2.5.1.6). Catalysed by S-adenosylmethionine synthetase: GQA70_16015.
- cis-beta-D-Glucosyl-2-hydroxycinnamate => cis-2-Hydroxycinnamate. cis-beta-D-Glucosyl-2-hydroxycinnamate + H2O <=> cis-2-Hydroxycinnamate + D-Glucose (R04998, EC 3.2.1.21). Catalysed by beta-glucosidase: GQA70_10400.
- 3-Dehydroshikimate => 3,5-Dehydroshikimate. 3-Dehydroshikimate + NADP+ <=> 3,5-Dehydroshikimate + NADPH + H+ (R12885, EC 1.1.1.25). Catalysed by shikimate dehydrogenase: GQA70_19385.
